superpathway of plastoquinol biosynthesis

Organism: Zea mays
Source: CornCyc table of 20230103 (computationally predicted pathway/genome database)

Reactions in order:
[3-(4-hydroxyphenyl)pyruvate biosynthesis]
1. L-tyrosine + 2-oxoglutarate <=> 3-(4-hydroxyphenyl)pyruvate + L-glutamate (EC 2.6.1.1, 2.6.1.57, 2.6.1.5, 2.6.1.27; TYROSINE-AMINOTRANSFERASE-RXN)
   enzyme: tyrosine aminotransferase, encoded by Zm00001eb122460, Zm00001eb149140, Zm00001eb165890, Zm00001eb336900
[nonaprenyl diphosphate biosynthesis I]
2. geranyl diphosphate + 7 3-methylbut-3-en-1-yl diphosphate => all-trans-nonaprenyl diphosphate + 7 diphosphate (EC 2.5.1.84; TRANS-OCTAPRENYLTRANSTRANSFERASE-RXN)
   enzyme: solanesyl diphosphate synthase, encoded by Zm00001eb004050, Zm00001eb224620, Zm00001eb224640, Zm00001eb297120, Zm00001eb299390
[plastoquinol-9 biosynthesis I]
3. 3-(4-hydroxyphenyl)pyruvate + dioxygen => CO2 + homogentisate (EC 1.13.11.27; 4-HYDROXYPHENYLPYRUVATE-DIOXYGENASE-RXN)
   enzyme: 4-hydroxyphenylpyruvate dioxygenase, encoded by Zm00001eb232960, Zm00001eb304950
4. all-trans-nonaprenyl diphosphate + homogentisate + H+ => 2-methyl-6-all-trans-nonaprenyl-1,4-benzoquinol + CO2 + diphosphate (EC 2.5.1.117; RXN-2761)
   enzyme: homogentisate solanyltransferase, encoded by Zm00001eb093630, Zm00001eb107520, Zm00001eb195790, Zm00001eb246660, Zm00001eb421970
5. S-adenosyl-L-methionine + 2-methyl-6-all-trans-nonaprenyl-1,4-benzoquinol => plastoquinol-9 + S-adenosyl-L-homocysteine + H+ (EC 2.1.1.295; RXN-2762)
   enzyme: 2-methyl-6-solanyl-1,4-benzoquinone methyltransferase, encoded by Zm00001eb031790

Genes (17): Zm00001eb122460, Zm00001eb149140, Zm00001eb165890, Zm00001eb336900, Zm00001eb004050, Zm00001eb224620, Zm00001eb224640, Zm00001eb297120, Zm00001eb299390, Zm00001eb232960, Zm00001eb304950, Zm00001eb093630, Zm00001eb107520, Zm00001eb195790, Zm00001eb246660, Zm00001eb421970, Zm00001eb031790

Identifier: PWY-5864
Synonyms: superpathway of plastoquinone biosynthesis
Pathway class: Plastoquinol Biosynthesis
Sub-pathways: 3-(4-hydroxyphenyl)pyruvate biosynthesis; nonaprenyl diphosphate biosynthesis I; plastoquinol-9 biosynthesis I
Linked pathways: L-tyrosine -> L-tyrosine Biosynthesis; geranyl diphosphate -> geranyl diphosphate biosynthesis; (2E,6E)-farnesyl diphosphate -> trans, trans-farnesyl diphosphate biosynthesis; chorismate -> chorismate biosynthesis I
Evidence in the reference record: computational

Summary (from the reference record of this pathway):
Plastoquinone, like ubiquinone, is a benzoquinone electron carrier. Plastoquinone is a member of the photosynthetic electron transport chain and is also a cofactor involved in the desaturation of phytoene in the synthesis of carotenoid, a photosynthetic pigment. It is found in higher plants, cyanobacteria and red, brown and green algae. Plastoquinone was isolated originally in in 1946 from alfalfa, but wasn't identified at the time. It was rediscovered in 1959 and its structure described in the same year (see [PMID 7022156]). The committed step in plastoquinone biosynthesis is condensation of homogentisate (providing the aromatic head) and solanesyl pyrophosphate (providing the hydrophobic prenyl tail). An analogous reaction is found in the pathway for vitamin E biosynthesis. There is some indication that the pathway for plastoquinone biosynthesis in cyanobacteria may be different than that of plants. Inactivation of the cyanobacterial 4-hydroxyphenylpyruvate dioxygenase, which catalyzes the conversion of p-hydroxyphenylpyruvate to homogentisate, while abolishing tocopherol biosynthesis, had no effect on the synthesis of plastoquinone [PMID 12123828]. This finding suggests that plastoquinone may be synthesized in cyanobacteria by a different pathway. However, such an alternative pathway has not been described.
